MapMan bin: Phytohormone action > strigolactone > perception and signal transduction > signal modulator (SMXL)
Species: Setaria viridis
Database: MapMan bin assignment (PLAZA 5.0)
Identifier: 11.9.2.3
Parent bin: Phytohormone action > strigolactone > perception and signal transduction

Genes assigned to this bin (6):
- LOC117862436 (protein SMAX1-LIKE 3)
- LOC117860682 (protein SMAX1-like)
- LOC117862434 (protein SMAX1-LIKE 4)
- LOC117866244 (protein SMAX1-LIKE 3)
- LOC117856517 (protein SMAX1-LIKE 3)
- LOC117863012 (protein SMAX1-LIKE 3)
